Glutathione metabolism in Haliscomenobacter hydrossis DSM 1100

Class: Sulfur metabolism. Proteins placed by automatic annotation (unreviewed entries).

Member: gamma-glutamyltransferase (EC 2.3.2.2); glutathione gamma-glutamate hydrolase (EC 3.4.19.13). Genes: Halhy_0594 (F4L0J1)
  an N-terminal (5-L-glutamyl)-[peptide] + an alpha-amino acid = 5-L-glutamyl amino acid + an N-terminal L-alpha-aminoacyl-[peptide] [RHEA:23904]
  an S-substituted glutathione + H2O = an S-substituted L-cysteinylglycine + L-glutamate [RHEA:59468]
  glutathione + H2O = L-cysteinylglycine + L-glutamate [RHEA:28807]
Member: glutathione gamma-glutamate hydrolase (EC 3.4.19.13); gamma-glutamyltransferase (EC 2.3.2.2). Genes: Halhy_5999 (F4L1C5)
  an S-substituted glutathione + H2O = an S-substituted L-cysteinylglycine + L-glutamate [RHEA:59468]
  glutathione + H2O = L-cysteinylglycine + L-glutamate [RHEA:28807]
  an N-terminal (5-L-glutamyl)-[peptide] + an alpha-amino acid = 5-L-glutamyl amino acid + an N-terminal L-alpha-aminoacyl-[peptide] [RHEA:23904]
